Menaquinone biosynthesis in Archangium gephyra DSM 2261

Genome GCF_001027285.1 (Myxococcota); 9 of 12 orthologous groups present.

- MenF, Isochorismate synthase (COG1169; EC 5.4.4.2): AA314_RS21660 (WP_047857024.1, 408 aa)
  chorismate = isochorismate
- MenD, 2-succinyl-5-enolpyruvyl-6-hydroxy-3-cyclohexene-1-carboxylate synthase (COG1165; EC 2.2.1.9): AA314_RS24605 (WP_047862281.1, 589 aa)
  isochorismate + 2-oxoglutarate + H(+) = 5-enolpyruvoyl-6-hydroxy-2-succinyl-cyclohex-3-ene-1-carboxylate + CO2
- MenH, 2-succinyl-6-hydroxy-2,4-cyclohexadiene-1-carboxylate synthase (COG0596; EC 4.2.99.20): AA314_RS01045 (WP_047853906.1, 286 aa), AA314_RS01365 (WP_211276461.1, 300 aa), AA314_RS02105 (WP_053066008.1, 321 aa), AA314_RS02760 (WP_063796849.1, 276 aa), AA314_RS03370 (WP_047854266.1, 250 aa), AA314_RS03730 (WP_047854320.1, 290 aa), AA314_RS03795 (WP_047854330.1, 261 aa), AA314_RS04145 (WP_047854379.1, 302 aa), AA314_RS04205 (WP_047854391.1, 344 aa), AA314_RS05210 (WP_047854544.1, 334 aa), AA314_RS05930 (WP_047854651.1, 365 aa), AA314_RS07920 (WP_082175018.1, 317 aa), AA314_RS08830 (WP_047855081.1, 260 aa), AA314_RS09605 (WP_047855203.1, 272 aa), AA314_RS09650 (WP_047855211.1, 291 aa), AA314_RS10395 (WP_211276487.1, 289 aa), AA314_RS11290 (WP_169800664.1, 341 aa), AA314_RS13115 (WP_047855745.1, 261 aa), AA314_RS13340 (WP_053066360.1, 319 aa), AA314_RS13525 (WP_047855813.1, 252 aa), AA314_RS14025 (WP_047855883.1, 381 aa), AA314_RS15060 (WP_047856033.1, 299 aa), AA314_RS23005 (WP_047857228.1, 260 aa), AA314_RS23895 (WP_211276525.1, 283 aa), AA314_RS24610 (WP_047857470.1, 290 aa), AA314_RS25340 (WP_047857576.1, 273 aa), AA314_RS25575 (WP_047857613.1, 283 aa), AA314_RS26550 (WP_047857764.1, 386 aa), AA314_RS26685 (WP_047857782.1, 292 aa), AA314_RS28455 (WP_047862434.1, 317 aa), AA314_RS28895 (WP_082175420.1, 316 aa), AA314_RS30830 (WP_047858422.1, 319 aa), AA314_RS31415 (WP_047858507.1, 356 aa), AA314_RS32370 (WP_047858642.1, 295 aa), AA314_RS32945 (WP_047858734.1, 281 aa), AA314_RS33465 (WP_047858813.1, 271 aa), AA314_RS33490 (WP_047858817.1, 298 aa), AA314_RS34295 (WP_082175503.1, 432 aa), AA314_RS34490 (WP_047858975.1, 260 aa), AA314_RS35650 (WP_047859153.1, 271 aa), AA314_RS36010 (WP_211276568.1, 271 aa), AA314_RS36720 (WP_047859314.1, 270 aa), AA314_RS38445 (WP_047862859.1, 206 aa), AA314_RS38780 (WP_047859625.1, 294 aa), AA314_RS39515 (WP_047859748.1, 274 aa), AA314_RS39740 (WP_047859776.1, 292 aa), AA314_RS40165 (WP_116120212.1, 306 aa), AA314_RS40245 (WP_047859855.1, 286 aa), AA314_RS42015 (WP_053067155.1, 352 aa), AA314_RS42275 (WP_047860161.1, 286 aa), AA314_RS46105 (WP_047860749.1, 257 aa), AA314_RS46620 (WP_047860829.1, 492 aa), AA314_RS47850 (WP_047861017.1, 292 aa), AA314_RS49825 (WP_053066164.1, 213 aa), AA314_RS49875 (WP_053066200.1, 286 aa), AA314_RS50250 (WP_053066394.1, 289 aa), AA314_RS51665 (WP_053067209.1, 327 aa), AA314_RS52160 (WP_082175624.1, 847 aa)
  5-enolpyruvoyl-6-hydroxy-2-succinyl-cyclohex-3-ene-1-carboxylate = (1R,6R)-6-hydroxy-2-succinyl-cyclohexa-2,4-diene-1-carboxylate + pyruvate
- MenE/FadK, O-succinylbenzoic acid-CoA ligase (COG0318; EC 6.2.1.26): AA314_RS03325 (WP_047854259.1, 545 aa), AA314_RS04190 (WP_047854388.1, 515 aa), AA314_RS04320 (WP_047854408.1, 506 aa), AA314_RS07080 (WP_047854813.1, 509 aa), AA314_RS08135 (WP_047854970.1, 1168 aa), AA314_RS11960 (WP_047855573.1, 676 aa), AA314_RS15245 (WP_047856061.1, 546 aa), AA314_RS19500 (WP_047856695.1, 347 aa), AA314_RS19840 (WP_047856741.1, 8517 aa), AA314_RS21770 (WP_047857044.1, 12217 aa), AA314_RS21775 (WP_047857045.1, 12200 aa), AA314_RS24420 (WP_053066661.1, 4900 aa), AA314_RS24625 (WP_047857473.1, 480 aa), AA314_RS25240 (WP_082175344.1, 5732 aa), AA314_RS28060 (WP_245682616.1, 527 aa), AA314_RS28695 (WP_047858104.1, 1770 aa), AA314_RS41330 (WP_047860015.1, 468 aa), AA314_RS45405 (WP_053067242.1, 613 aa), AA314_RS45450 (WP_047860649.1, 584 aa), AA314_RS48460 (WP_047861106.1, 527 aa), AA314_RS49935 (WP_053066244.1, 1490 aa), AA314_RS51815 (WP_075336080.1, 307 aa)
  2-succinylbenzoate + ATP + CoA = 2-succinylbenzoyl-CoA + AMP + diphosphate
- MenB, 1,4-dihydroxy-2-naphthoyl-CoA synthase (COG0447; EC 4.1.3.36): AA314_RS23700 (WP_047857336.1, 299 aa)
  2-succinylbenzoyl-CoA + H(+) = 1,4-dihydroxy-2-naphthoyl-CoA + H2O
- FadM, 1,4-dihydroxy-2-naphthoyl-CoA hydrolase (COG0824; EC 3.1.2.28): AA314_RS21845 (WP_047857055.1, 133 aa), AA314_RS31055 (WP_047858459.1, 143 aa), AA314_RS41350 (WP_047860019.1, 137 aa), AA314_RS48040 (WP_047861045.1, 144 aa)
  1,4-dihydroxy-2-naphthoyl-CoA + H2O = 1,4-dihydroxy-2-naphthoate + CoA + H(+)
- MenA, 1,4-dihydroxy-2-naphthoate polyprenyltransferase (COG1575; EC 2.5.1.74): AA314_RS06725 (WP_047854765.1, 311 aa), AA314_RS06735 (WP_047854767.1, 302 aa), AA314_RS24615 (WP_047857471.1, 303 aa)
  an all-trans-polyprenyl diphosphate + 1,4-dihydroxy-2-naphthoate + H(+) = a 2-demethylmenaquinol + CO2 + diphosphate
- Add, 6-amino-6-deoxyfutalosine deaminase (COG1816; EC 3.5.4.40): AA314_RS14825 (WP_047855996.1, 386 aa), AA314_RS32445 (WP_047858655.1, 331 aa)
  6-amino-6-deoxyfutalosine + H2O + H(+) = futalosine + NH4(+)
- MtnN, Futalosine hydrolase (COG0775; EC 3.2.2.26): AA314_RS01515 (WP_047853980.1, 534 aa), AA314_RS05065 (WP_047854520.1, 2207 aa), AA314_RS12785 (WP_245682447.1, 1319 aa), AA314_RS13670 (WP_063796874.1, 1377 aa), AA314_RS49640 (WP_053066065.1, 953 aa), AA314_RS50440 (WP_053066509.1, 1395 aa), AA314_RS50520 (WP_169800712.1, 1395 aa), AA314_RS51135 (WP_075336021.1, 469 aa), AA314_RS54540 (WP_053065959.1, 1747 aa)
  futalosine + H2O = dehypoxanthine futalosine + hypoxanthine
Not found in this genome: MenC (COG1441), MqnA (COG1427), MqnD (COG2107)
